Cholesterol biosynthesis in Loxia curvirostra

Class: Steroid biosynthesis. Proteins placed by automatic annotation (unreviewed entries).

Member: diphosphomevalonate decarboxylase (EC 4.1.1.33). Genes: Mvd (LOXCUR_R13853, A0A7K7I9F6)
  (R)-5-diphosphomevalonate + ATP = isopentenyl diphosphate + ADP + CO2 + phosphate [RHEA:23732]
Member: 7-dehydrocholesterol reductase (EC 1.3.1.21). Genes: Dhcr7 (LOXCUR_R07763, A0A7K7I886)
  cholesterol + NADP(+) = 7-dehydrocholesterol + NADPH + H(+) [RHEA:23984]
  7-dehydrodesmosterol + NADPH + H(+) = desmosterol + NADP(+) [RHEA:46740]
Member: Delta(14)-sterol reductase (EC 1.3.1.70). Genes: Lbr (LOXCUR_R10368, A0A7K7JAG1)
  5alpha-cholest-8,14-dien-3beta-ol + NADPH + H(+) = 5alpha-cholest-8-en-3beta-ol + NADP(+) [RHEA:46456]
  4,4-dimethyl-8,14-cholestadien-3beta-ol + NADPH + H(+) = 4,4-dimethyl-5alpha-cholest-8-en-3beta-ol + NADP(+) [RHEA:46812]
  4,4-dimethyl-5alpha-cholesta-8,24-dien-3beta-ol + NADP(+) = 4,4-dimethyl-5alpha-cholesta-8,14,24-trien-3beta-ol + NADPH + H(+) [RHEA:18561]
